UDP-N-acetyl-alpha-D-glucosamine biosynthesis in Actinomadura rubrisoli

Class: Nucleotide-sugar biosynthesis. Proteins placed by automatic annotation (unreviewed entries).

Sub-pathway: UDP-N-acetyl-alpha-D-glucosamine from N-acetyl-alpha-D-glucosamine 1-phosphate
Step 1 of 1: UDP-N-acetylglucosamine diphosphorylase (EC 2.7.7.23); glucosamine-1-phosphate N-acetyltransferase (EC 2.3.1.157). Genes: glmU (E1298_29840, A0A4R5AZL6)
  N-acetyl-alpha-D-glucosamine 1-phosphate + UTP + H(+) = UDP-N-acetyl-alpha-D-glucosamine + diphosphate [RHEA:13509]
  alpha-D-glucosamine 1-phosphate + acetyl-CoA = N-acetyl-alpha-D-glucosamine 1-phosphate + CoA + H(+) [RHEA:13725]
